EMBL GEMs Novosphingobium barchaimii LL02: Central Metabolism
Organism: Novosphingobium barchaimii LL02
4 reactions and 10 genes.
The model file names no subsystems; reactions are grouped by the subsystem or pathway that their identifiers have in BiGG, VMH, KEGG or MetaCyc, so a group may be only a fragment of its pathway.

- FAD + Glycerol 3-phosphate -> Dihydroxyacetone phosphate + FADH2 in the cytosol. Glycerol-3-phosphate dehydrogenase (FAD) (EC 1.1.99.5), encoded by WP_059150926.1.
- Myo-Inositol + NAD+ -> H+ + NADH + 2-Inosose in the cytosol. Inositol 2-dehydrogenase (EC 1.1.1.18), encoded by WP_059151172.1 or WP_059153199.1 or WP_059153400.1.
- Acetoacetate + Succinyl-CoA -> Acetoacetyl-CoA + Succinate in the cytosol. 3-oxoacid CoA-transferase (Succinyl-CoA: acetoacetate) (EC 2.8.3.5), encoded by WP_020820217.1 or WP_059151872.1 or WP_059152686.1 or (WP_007686450.1 and WP_020820217.1) or (WP_020820217.1 and WP_059152686.1) or (WP_059152685.1 and WP_059152686.1).
- ATP + Phosphate + Pyruvate -> AMP + H+ + Phosphoenolpyruvate + Diphosphate in the cytosol. Pyruvate,phosphate dikinase. (EC 2.7.9.1), encoded by WP_059150227.1.

Genes: WP_059150926.1, WP_059151172.1, WP_059153199.1, WP_059153400.1, WP_020820217.1, WP_059151872.1, WP_059152686.1, WP_007686450.1, WP_059152685.1, WP_059150227.1